Organism: Ostreococcus lucimarinus
Source: MapMan bin assignment (Mercator4 X4, Ensembl Plants 39)

Subgroup 2 (1):
- OSTLU_28271 (predicted protein)

MapMan bin: Protein degradation > peptide tagging > Small-Ubiquitin-like-Modifier (SUMO)-anchor modification (sumoylation) > SUMO E3 ligase activities
Identifier: 19.4.2.5
Parent bin: Protein degradation > peptide tagging > Small-Ubiquitin-like-Modifier (SUMO)-anchor modification (sumoylation)
Child terms with annotated genes: Protein degradation > peptide tagging > Small-Ubiquitin-like-Modifier (SUMO)-anchor modification (sumoylation) > SUMO E3 ligase activities > SUMO E3 ligase (HPY2) (1)
